glycine betaine degradation III in Candidatus Gallimonas merdigallinarum
Subsystem of Gallimonas_merdigallinarum_corn_gapFilled_adapted (ParkinsonLab/Chicken_microbiome), a genome-scale metabolic model of Candidatus Gallimonas merdigallinarum. It holds 5 reactions and 2 genes.

reaction | equation | compartment | EC | gene rule | PMID
L-serine ammonia-lyase | L-Serine → Pyruvate + NH3 | cytosol | 4.3.1.19, 4.2.1.16 | k141_73_198_1382 | -
L-Serine hydro-lyase (deaminating) | L-Serine ⇌ H2O + Dehydroalanine | cytosol | 4.3.1.17, 4.2.1.13 | k141_73_198_1382 | -
2-Aminoacrylate aminohydrolase | H2O + Dehydroalanine → Pyruvate + NH3 | cytosol | 4.3.1.17, 4.2.1.13 | k141_73_198_1382 | -
5,10-Methylenetetrahydrofolate:glycine hydroxymethyltransferase | H2O + Glycine + 5-10-Methylenetetrahydrofolate ⇌ L-Serine + Tetrahydrofolate | cytosol | 2.1.2.1 | k141_197_1232_3 | -
5,10-methylenetetrahydromethanopterin:glycine hydroxymethyltransferase | L-Serine + H4MPT → H2O + Glycine + 5,10-Methylenetetrahydromethanopterin | cytosol | 2.1.2.1 | k141_197_1232_3 | - Closed in the default model.